Organism: Triticum dicoccoides
Source: MapMan bin assignment (PLAZA 5.0)

Genes assigned to this bin (4):
LOC119317048, LOC119323776, TRIDC3AG019870, TRIDC3BG025070

MapMan bin: RNA processing > RNA modification > tRNA methylation > tRNA guanosine-methyltransferase (TRM5)
Identifier: 16.5.7.10
Parent bin: RNA processing > RNA modification > tRNA methylation
